EMBL GEMs Anaeroarcus burkinensis DSM 6283: Fatty Acid Degradation
Organism: Anaeroarcus burkinensis DSM 6283
3 reactions and 3 genes.
The model file names no subsystems; reactions are grouped by the subsystem or pathway that their identifiers have in BiGG, VMH, KEGG or MetaCyc, so a group may be only a fragment of its pathway.

reaction | equation | compartment | EC | gene rule | PMID
ACOAD1: Acyl-CoA dehydrogenase (butanoyl-CoA) | Crotonoyl-CoA + H+ + Nicotinamide adenine dinucleotide - reduced → Butanoyl-CoA + Nicotinamide adenine dinucleotide | cytosol | 1.3.99.2 | WP_018702709.1 | -
ACOAD2: Acyl-CoA dehydrogenase (hexanoyl-CoA) | H+ + Trans-Hex-2-enoyl-CoA + Nicotinamide adenine dinucleotide - reduced → Hexanoyl-CoA (n-C6:0CoA) + Nicotinamide adenine dinucleotide | cytosol | 1.3.1.44 | WP_018702709.1 | -
FACOAL140: Fatty acid  CoA ligase  tetradecanoate | ATP + Coenzyme A + Tetradecanoate (n-C14:0) → AMP + Diphosphate + Tetradecanoyl-CoA (n-C14:0CoA) | cytosol | - | WP_027936989.1 or WP_027938040.1 | -

Genes: WP_018702709.1, WP_027936989.1, WP_027938040.1